Nitrogen metabolism - Coniophora puteana
KEGG pathway cput00910
Organism: Coniophora puteana (Eukaryotes > Fungi > Basidiomycetes > Agaricomycetes)
Derived from the reference map by orthology, which does not show that the pathway is active here.
Class: Metabolism > Energy metabolism

The biological process of the nitrogen cycle is a complex interplay among different microorganisms catalyzing different reactions, where nitrogen is found in various oxidation states ranging from +5 in nitrate to -3 in ammonia. The core nitrogen cycle involves four reduction pathways and two oxidation pathways. Nitrogen fixation is the process of reducing atmospheric molecular nitrogen to ammonia, a biologically useful reduced form incorporated into amino acids and other vital compounds. The ability of fixing atmospheric nitrogen by the nitrogenase enzyme complex is present in restricted prokaryotes (diazotrophs). The other reduction pathways are assimilatory nitrate reduction and dissimilatory nitrate reduction both for conversion to ammonia, and denitrification. Denitrification is a respiration in which nitrate or nitrite is reduced as a terminal electron acceptor under low oxygen or anoxic conditions, producing gaseous nitrogen compounds (N2, NO and N2O) to the atmosphere. The two oxidation pathways are nitrification and anaerobic ammonium oxidation (anammox). Nitrification is the oxidation of ammonia (NH3) with oxygen into nitrite followed by the oxidation of nitrite into nitrate. The first step is performed by ammonia-oxidizing microorganisms (e.g., Nitrosomonas and Nitrosococcus) and the second step by nitrite-oxidizing microorganisms (e.g., Nitrobacter). Anammox is a biochemical process of oxidizing ammonium (NH4+) into dinitrogen gas (N2) using nitrite as an electron acceptor. It occurs in the anammoxosome, a membrane bound compartment inside the cytoplasm, of anammox bacteria (e.g., Planctomycetes).

Assimilatory nitrate reduction, nitrate => ammonia (module M00531, partly present)
(1) Nitrate => Nitrite. Nitrite + NAD+ + H2O <=> Nitrate + NADH + H+ (R00794, EC 1.7.1.1, 1.7.1.2). Catalysed by nitrate reductase (NAD(P)H): CONPUDRAFT_47108. Alternatively: Nitrite + NADP+ + H2O <=> Nitrate + NADPH + H+ (R00796, EC 1.7.1.2, 1.7.1.3). Catalysed by nitrate reductase (NAD(P)H): CONPUDRAFT_47108.
(2) Nitrite => Ammonia. Reaction R00790 or R00787 or R00789. No gene is listed for this step.

Further reactions
* Ammonia => L-Glutamine. ATP + L-Glutamate + Ammonia <=> ADP + Orthophosphate + L-Glutamine (R00253, EC 6.3.1.2). Catalysed by glutamine synthetase: CONPUDRAFT_81667, CONPUDRAFT_49015.
* L-Glutamate <=> Ammonia. L-Glutamate + NAD+ + H2O <=> 2-Oxoglutarate + Ammonia + NADH + H+ (R00243, EC 1.4.1.2). Catalysed by glutamate dehydrogenase: CONPUDRAFT_56097.
* L-Glutamine => L-Glutamate. 2 L-Glutamate + NAD+ <=> L-Glutamine + 2-Oxoglutarate + NADH + H+ (R00093, EC 1.4.1.14). Catalysed by glutamate synthase (NADH): CONPUDRAFT_80026.
* CO2 => HCO3-. HCO3- + H+ <=> CO2 + H2O (R10092, EC 4.2.1.1). Catalysed by carbonic anhydrase: CONPUDRAFT_114824, CONPUDRAFT_110545, CONPUDRAFT_140741, CONPUDRAFT_140746, CONPUDRAFT_62184, CONPUDRAFT_126323.
* HCO3- + Cyanate => Carbamate. Cyanate + H+ + HCO3- <=> CO2 + Carbamate (R03546, EC 4.2.1.104). Catalysed by cyanate lyase: CONPUDRAFT_150775.
* 2-Nitropropane => Nitrite. Ethylnitronate + Oxygen + Reduced FMN <=> Acetaldehyde + Nitrite + FMN + H2O (R00025, EC 1.13.12.16). Catalysed by nitronate monooxygenase: CONPUDRAFT_138341.
* Formamide => Ammonia + Formate. Formamide + H2O <=> Formate + Ammonia (R00524, EC 3.5.1.49). Catalysed by formamidase: CONPUDRAFT_119211.
